Organism: Allopseudospirillum japonicum. Proteins placed by automatic annotation (unreviewed entries).

Sub-pathway: CoA from (R)-pantothenate
Step 1 of 5: pantothenate kinase (EC 2.7.1.33). Genes: coaX (SAMN05421831_1163, A0A1H6UA28)
  (R)-pantothenate + ATP = (R)-4'-phosphopantothenate + ADP + H(+) [RHEA:16373]
Step 3 of 5: phosphopantothenoylcysteine decarboxylase (EC 4.1.1.36); phosphopantothenate--cysteine ligase (CTP) (EC 6.3.2.5). Genes: coaBC (SAMN05421831_103163, A0A1H6RKH7)
  N-[(R)-4-phosphopantothenoyl]-L-cysteine + H(+) = (R)-4'-phosphopantetheine + CO2 [RHEA:16793]
  (R)-4'-phosphopantothenate + L-cysteine + CTP = N-[(R)-4-phosphopantothenoyl]-L-cysteine + CMP + diphosphate + H(+) [RHEA:19397]
Step 4 of 5: pantetheine-phosphate adenylyltransferase (EC 2.7.7.3). Genes: coaD (SAMN05421831_10332, A0A1H6R2A6)
  (R)-4'-phosphopantetheine + ATP + H(+) = 3'-dephospho-CoA + diphosphate [RHEA:19801]
Step 5 of 5: dephospho-CoA kinase (EC 2.7.1.24). Genes: coaE (SAMN05421831_1227, A0A1H6UPT8)
  3'-dephospho-CoA + ATP = ADP + CoA + H(+) [RHEA:18245]

Pathway: coenzyme A biosynthesis (cofactor biosynthesis) in Allopseudospirillum japonicum.
